Photosynthesis > photophosphorylation > chlororespiration > NADH dehydrogenase-like (NDH) complex > assembly and maintenance > assembly factor (CRR9)
Asparagus officinalis, MapMan bin assignment (PLAZA 5.0)

Identifier: 1.1.8.1.6.10
Parent bin: Photosynthesis > photophosphorylation > chlororespiration > NADH dehydrogenase-like (NDH) complex > assembly and maintenance

Genes assigned to this bin (2):
- evm.TU.AsparagusV1_07.1657.V1.1
- evm.TU.AsparagusV1_06.273.V1.1
